# Protein translocation > peroxisome > importomer translocation system

Organism: Eragrostis curvula
Source: MapMan bin assignment (PLAZA 5.0)

Protein translocation > peroxisome > importomer translocation system > cargo-receptor system (2):
EJB05_48430, EJB05_48467

Protein translocation > peroxisome > importomer translocation system > cargo-receptor docking complex (8):
EJB05_04176, EJB05_50376, EJB05_04163, EJB05_31969, EJB05_36386, EJB05_36412, EJB05_14908, EJB05_34549

Protein translocation > peroxisome > importomer translocation system > receptor monoubiquitination system (6):
EJB05_39695 EJB05_39739 EJB05_32928 EJB05_22041 EJB05_40107 EJB05_47196

Protein translocation > peroxisome > importomer translocation system > receptor polyubiquitination system (4):
EJB05_11347, EJB05_11348, EJB05_34585, EJB05_34626

Protein translocation > peroxisome > importomer translocation system > receptor export system (4):
EJB05_38305 EJB05_41059 EJB05_41083 EJB05_47691

Identifier: 23.4.1
Parent bin: Protein translocation > peroxisome
Child terms with annotated genes: Protein translocation > peroxisome > importomer translocation system > cargo-receptor system (2); Protein translocation > peroxisome > importomer translocation system > cargo-receptor docking complex (8); Protein translocation > peroxisome > importomer translocation system > receptor monoubiquitination system (6); Protein translocation > peroxisome > importomer translocation system > receptor polyubiquitination system (4); Protein translocation > peroxisome > importomer translocation system > receptor export system (4)
